Organism: Pseudomonas paraeruginosa. Proteins placed by automatic annotation (unreviewed entries).

Sub-pathway: XMP from xanthine
Step 1 of 1: xanthine phosphoribosyltransferase (EC 2.4.2.22). Genes: xpt (CSB93_0916, A0A1X0SM02)
  XMP + diphosphate = xanthine + 5-phospho-alpha-D-ribose 1-diphosphate [RHEA:10800]

Pathway: XMP biosynthesis via salvage pathway (purine metabolism) in Pseudomonas paraeruginosa.
